# Amino acid metabolism > biosynthesis > serine family > glycine

Organism: Fragaria vesca
Source: MapMan bin assignment (PLAZA 5.0)

Amino acid metabolism > biosynthesis > serine family > glycine > serine hydroxymethyltransferase (SHM) (2):
FvH4_4g13290, FvH4_5g38450

Identifier: 4.1.4.3
Parent bin: Amino acid metabolism > biosynthesis > serine family
Child terms with annotated genes: Amino acid metabolism > biosynthesis > serine family > glycine > serine hydroxymethyltransferase (SHM) (2)
